L-threonine degradation via propanoate pathway in Peptoniphilus harei ACS-146-V-Sch2b

Class: Amino-acid degradation. Proteins placed by automatic annotation (unreviewed entries).

Sub-pathway: propanoate from L-threonine
Step 1 of 4: threonine ammonia-lyase (EC 4.3.1.19). Genes: ilvA (HMPREF9286_0908, E4KZF3)
  L-threonine = 2-oxobutanoate + NH4(+) [RHEA:22108]
